16bestgem Pylaiella littoralis: pyridine nucleotide cycling (plants)
Organism: Pylaiella littoralis
4 reactions and 13 genes.

1. Nicotinate D-ribonucleotide:pyrophosphate phosphoribosyltransferase (NICOTINATEPRIBOSYLTRANS-RXN)
   nicotinate + 5-phospho-α-D-ribose 1-diphosphate + ATP + H2O → β-nicotinate D-ribonucleotide + diphosphate + ADP + phosphate  (cytosol)
   Genes: P_littoralis_Contig263_1_3

2. ATP:nicotinamide-nucleotide adenylyltransferase (NICONUCADENYLYLTRAN-RXN)
   β-nicotinate D-ribonucleotide + ATP + H+ → nicotinate adenine dinucleotide + diphosphate  (cytosol)
   Genes: (P_littoralis_Contig235_48_1) or (P_littoralis_Contig548_13_1)

3. Deamido-NAD+:L-glutamine amido-ligase (AMP-forming) (NAD-SYNTH-GLN-RXN)
   ATP + nicotinate adenine dinucleotide + L-glutamine + H2O → H+ + L-glutamate + AMP + diphosphate + NAD+  (cytosol)
   Genes: (P_littoralis_Contig603_12_1) or (P_littoralis_Contig1577_2_1)

4. Nicotinamide ribonucleotide phosphohydrolase (RXN-5841)
   β-nicotinamide D-ribonucleotide + H2O → 1-(β-D ribofuranosyl)nicotinamide + phosphate  (cytosol)
   Genes: (P_littoralis_Contig241_31_1) or (P_littoralis_Contig26_68_2) or (P_littoralis_Contig10_256_4) or (P_littoralis_Contig142_117_4 and P_littoralis_Contig288_51_1) or (P_littoralis_Contig162_36_1) or (P_littoralis_Contig161_8_5) or (P_littoralis_Contig96_51_2)

Genes: P_littoralis_Contig603_12_1, P_littoralis_Contig1577_2_1, P_littoralis_Contig235_48_1, P_littoralis_Contig548_13_1, P_littoralis_Contig263_1_3, P_littoralis_Contig241_31_1, P_littoralis_Contig26_68_2, P_littoralis_Contig10_256_4, P_littoralis_Contig142_117_4, P_littoralis_Contig288_51_1, P_littoralis_Contig162_36_1, P_littoralis_Contig161_8_5, P_littoralis_Contig96_51_2